Glycerophospholipid metabolism in Oliverpabstia intestinalis

Class: Membrane lipid metabolism. Proteins placed by automatic annotation (unreviewed entries).

Member: glycerol-3-phosphate dehydrogenase [NAD(P)(+)] (EC 1.1.1.94); glycerol-3-phosphate dehydrogenase (NAD(+)) (EC 1.1.1.8). Genes: gpsA (FYJ57_06600, A0A7X2P2Q5)
  sn-glycerol 3-phosphate + NAD(+) = dihydroxyacetone phosphate + NADH + H(+) [RHEA:11092]
  sn-glycerol 3-phosphate + NADP(+) = dihydroxyacetone phosphate + NADPH + H(+) [RHEA:11096]
